Pathway: Taurine and hypotaurine metabolism - Candidatus Haliotispira prima
KEGG pathway hpri00430
Organism: Candidatus Haliotispira prima (Prokaryotes > Bacteria > Spirochaetota > Haliotispira)
Genes are placed on KEGG's reference pathway by orthology. The organism may not use every step.
Only part of this genome's gene assignments is listed here.
Class: Metabolism > Metabolism of other amino acids

[Reactions]
- Acetyl-CoA <=> Acetyl phosphate. Acetyl-CoA + Orthophosphate <=> CoA + Acetyl phosphate (R00230, EC 2.3.1.8). Catalysed by phosphate acetyltransferase: pta (P0082_02090).

[Modules complete in this genome]
- Phosphate acetyltransferase-acetate kinase pathway, acetyl-CoA => acetate (M00579)
